p53-Dependent G1 DNA Damage Response

Organism: Canis familiaris
Source: Reactome R-CFA-69563; GO: DNA damage response, signal transduction by p53 class mediator (GO:0030330)

Inferred computationally, by protein orthology, from the curated human pathway; names of forms and residue numbers follow that pathway's proteins.

Evidence (PubMed): 9153395, 9153396, 1423616, 8247533

Parent pathway: p53-Dependent G1/S DNA damage checkpoint
Child pathways:
- Stabilization of p53 (followed by: Transcriptional activation of p53 responsive genes)
- Transcriptional activation of p53 responsive genes

Steps, following the curated links (steps without a link are placed after those that make their inputs):

Step 1. Inactivation of Cyclin A:Cdk2 complexes by p27/p21
Equation: CCNA:CDK2 + p21,p27 → Cyclin A:Cdk2:p21/p27 complex
Compartment: nucleoplasm
Catalyst: p21,p27, cyclin-dependent protein serine/threonine kinase inhibitor activity
Where:
  CCNA:CDK2 = complex of CCNA, CDK2
  CCNA = any of CCNA1, CCNA2
  p21,p27 = any of CDKN1A, CDKN1B
  Cyclin A:Cdk2:p21/p27 complex = complex of p21,p27, CCNA:CDK2
Evidence (PubMed): 10323868, 7624798, 8242751
Follows, from another pathway: Translocation of p21 to the nucleus (in Cyclin E associated events during G1/S transition); Translocation of p27 to the nucleoplasm (in Cyclin E associated events during G1/S transition); Translocation of Cyclin A:Cdk2 complexes to the nucleus (in Cyclin A:Cdk2-associated events at S phase entry)
Leads on, in another pathway, to: Cyclin E/A:Cdk2-mediated phosphorylation of p27/p21 (in SCF(Skp2)-mediated degradation of p27/p21); Cyclin A:Cdk2 mediated phosphorylation of p27/p21 (in Cyclin A:Cdk2-associated events at S phase entry); CDKN1A (p21) prevents association of Cyclin A:Cdk2 with Cdh1 (in Senescence-Associated Secretory Phenotype (SASP))

Step 2. Inactivation of Cyclin E:Cdk2 complexes by p27/p21
Equation: p21,p27 + CCNE:CDK2 → Cyclin E:CDK2:CDKN1A,CDKN1B
Compartment: nucleoplasm
Catalyst: p21,p27, cyclin-dependent protein serine/threonine kinase inhibitor activity
Where:
  CCNE:CDK2 = complex of Cyclin E, CDK2
  Cyclin E = any of CCNE2, CCNE1
  Cyclin E:CDK2:CDKN1A,CDKN1B = complex of p21,p27, CCNE:CDK2
Evidence (PubMed): 10323868, 16262255, 8242751, 16600864
Follows, from another pathway: Translocation of Cyclin E:Cdk2 complex to the nucleus (in Cyclin E associated events during G1/S transition); Translocation of p21 to the nucleus (in Cyclin E associated events during G1/S transition); Translocation of p27 to the nucleoplasm (in Cyclin E associated events during G1/S transition); Dephosphorylation of Cyclin E:Cdk2 complexes by Cdc25A (in Cyclin E associated events during G1/S transition)
Leads on, in another pathway, to: Cyclin E/A:Cdk2-mediated phosphorylation of p27/p21 (in SCF(Skp2)-mediated degradation of p27/p21)

Members (sub-pathways included) (50): A0A8I3NUE4, A0A8I3P6M7, A0A8I3PFZ3, A0A8I3PJW0, ADRM1, ATM, CCNA1, CCNA2, CCNE1, CCNE2, CDK2, CDKN1A, CDKN1B, CHEK2, COP1, LOC100686569, MDM2, MDM4, PHF20, PSMA1, PSMA2, PSMA3, PSMA4, PSMA5, PSMA7, PSMB1, PSMB2, PSMB3, PSMB5, PSMB6, PSMB7, PSMC1, PSMC2, PSMC3, PSMC4, PSMC5, PSMC6, PSMD1, PSMD11, PSMD12, PSMD13, PSMD2, PSMD3, PSMD6, PSMD7, PSMD8, RPS27A, TP53, UBA52, ZNF385A